A KEGG organism pathway
Organism: Pongo pygmaeus (Bornean orangutan) (Eukaryotes > Animals > Mammals > Primates) (part 2 of 2)
Projected from a reference pathway through KEGG orthologs, so not all of it need apply to this organism.

## Genes
* RPS6KA5 (129012154): (RefSeq) ribosomal protein S6 kinase alpha-5 isoform X1 [K04445; EC 2.7.11.1]
* JAK2 (129043691): (RefSeq) tyrosine-protein kinase JAK2 [K04447; EC 2.7.10.2]
* JUN (129036837): transcription factor AP-1 [K04448]
* TP53 (129017148): (RefSeq) cellular tumor antigen P53 [K04451]
* MAX (129013341): Max protein [K04453]
* AKT1 (129012311): (RefSeq) RAC-alpha serine/threonine-protein kinase isoform X1 [K04456; EC 2.7.11.1]
* AKT2 (129019700): (RefSeq) RAC-beta serine/threonine-protein kinase isoform X1 [K04456; EC 2.7.11.1]
* AKT3 (129043915): (RefSeq) RAC-gamma serine/threonine-protein kinase isoform X1 [K04456; EC 2.7.11.1]
* MECOM (129033640): (RefSeq) histone-lysine N-methyltransferase MECOM isoform X5 [K04462; EC 2.1.1.367]
* CHUK (129006790): (RefSeq) inhibitor of nuclear factor kappa-B kinase subunit alpha isoform X1 [K04467; EC 2.7.11.10]
* NFKB2 (129006748): nuclear factor of kappa light polypeptide gene enhancer in B-cells 2 [K04469]
* RAD51 (129013691): DNA repair protein RAD51 homolog 1 [K04482]
* TCF7L1 (129030261): transcription factor 7-like 1 [K04490]
* TCF7L2 (129045299): transcription factor 7-like 2 [K04491]
* LEF1 (129035173): lymphoid enhancer-binding factor 1 [K04492]
* CTBP2 (129006899): (RefSeq) C-terminal-binding protein 2 isoform X3 [K04496; EC 1.1.1.428]
* CTBP1 (129034861): (RefSeq) C-terminal-binding protein 1 isoform X1 [K04496; EC 1.1.1.428]
* CREBBP (129016353): (RefSeq) CREB-binding protein isoform X3 [K04498; EC 2.3.1.48]
* EP300 (129023295): (RefSeq) histone acetyltransferase p300 isoform X1 [K04498; EC 2.3.1.48]
* SMAD2 (129018710): mothers against decapentaplegic homolog 2 [K04500]
* SMAD4 (129018723): mothers against decapentaplegic homolog 4 [K04501]
* CCND1 (129008462): G1/S-specific cyclin-D1 [K04503]
* PPARD (129038095): peroxisome proliferator-activated receptor delta [K04504]
* RHOA (129033357): Ras homolog gene family, member A [K04513]
* ROCK1 (129018662): (RefSeq) rho-associated protein kinase 1 isoform X1 [K04514; EC 2.7.11.39]
* CAMK2G (129006920): (RefSeq) calcium/calmodulin-dependent protein kinase type II subunit gamma isoform X1 [K04515; EC 2.7.11.17]
* CAMK2D (129035669): (RefSeq) calcium/calmodulin-dependent protein kinase type II subunit delta isoform X22 [K04515; EC 2.7.11.17]
* CAMK2A (129036724): (RefSeq) calcium/calmodulin-dependent protein kinase type II subunit alpha isoform X1 [K04515; EC 2.7.11.17]
* CAMK2B (129040335): (RefSeq) calcium/calmodulin-dependent protein kinase type II subunit beta isoform X1 [K04515; EC 2.7.11.17]
* GNB1 (129010336): guanine nucleotide-binding protein G(I)/G(S)/G(T) subunit beta-1 [K04536]
* GNB2 (129041120): guanine nucleotide-binding protein G(I)/G(S)/G(T) subunit beta-2 [K04537]
* GNB5 (129013946): guanine nucleotide-binding protein subunit beta-5 [K04539]
* GNG3 (129008134): guanine nucleotide-binding protein G(I)/G(S)/G(O) subunit gamma-3 [K04540]
* GNG4 (129016032): guanine nucleotide-binding protein G(I)/G(S)/G(O) subunit gamma-4 [K04541]
* 129008246: guanine nucleotide-binding protein G(I)/G(S)/G(O) subunit gamma-5 [K04542]
* 129011312: guanine nucleotide-binding protein G(I)/G(S)/G(O) subunit gamma-5 [K04542]
* GNG5B (129025374): guanine nucleotide-binding protein G(I)/G(S)/G(O) subunit gamma-5 [K04542]
* GNG5 (129031809): guanine nucleotide-binding protein G(I)/G(S)/G(O) subunit gamma-5 [K04542]
* GNG7 (129020731): guanine nucleotide-binding protein G(I)/G(S)/G(O) subunit gamma-7 [K04543]
* GNG8 (129021175): guanine nucleotide-binding protein G(I)/G(S)/G(O) subunit gamma-8 [K04544]
* GNG10 (129043674): guanine nucleotide-binding protein G(I)/G(S)/G(O) subunit gamma-10 [K04545]
* GNG11 (129041352): guanine nucleotide-binding protein G(I)/G(S)/G(O) subunit gamma-11 [K04546]
* GNG13 (129016211): guanine nucleotide-binding protein G(I)/G(S)/G(O) subunit gamma-13 [K04547]
* GNGT1 (129041406): guanine nucleotide-binding protein G(T) subunit gamma-T1 [K04548]
* GNGT2 (129018370): guanine nucleotide-binding protein G(I)/G(S)/G(O) subunit gamma-T2 [K04549]
* BCL2L1 (129021472): (RefSeq) bcl-2-like protein 1 [K04570]
* GNAI3 (129019407): guanine nucleotide-binding protein G(i) subunit alpha [K04630]
* GNAI2 (129032636): guanine nucleotide-binding protein G(i) subunit alpha [K04630]
* GNAI1 (129040364): guanine nucleotide-binding protein G(i) subunit alpha [K04630]
* 129021438: guanine nucleotide-binding protein G(s) subunit alpha [K04632]
* GNAS (129021439): guanine nucleotide-binding protein G(s) subunit alpha [K04632]
* 129044246: guanine nucleotide-binding protein G(q) subunit alpha [K04634]
* GNA11 (129020216): guanine nucleotide-binding protein subunit alpha-11 [K04635]
* GNA13 (129017194): guanine nucleotide-binding protein subunit alpha-13 [K04639]
* BMP4 (129012077): (RefSeq) bone morphogenetic protein 4 isoform X1 [K04662]
* TGFBR1 (129044111): (RefSeq) TGF-beta receptor type-1 isoform X1 [K04674; EC 2.7.11.30]
* SP1 (129009680): transcription factor Sp1 [K04684]
* CDKN2B (129043707): cyclin-dependent kinase inhibitor 2B [K04685]
* IFNG (129010659): (RefSeq) interferon gamma [K04687]
* RPS6KB2 (129007480): (RefSeq) ribosomal protein S6 kinase beta-2 isoform X2 [K04688; EC 2.7.11.1]
* 129016554: ribosomal protein S6 kinase beta-1-like isoform X1 [K04688; EC 2.7.11.1]
* 129016567: ribosomal protein S6 kinase beta-1-like isoform X1 [K04688; EC 2.7.11.1]
* 129016569: ribosomal protein S6 kinase beta-1-like isoform X1 [K04688; EC 2.7.11.1]
* 129016996: ribosomal protein S6 kinase beta-1-like [K04688; EC 2.7.11.1]
* 129017014: ribosomal protein S6 kinase beta-1-like isoform X2 [K04688; EC 2.7.11.1]
* RPS6KB1 (129017077): (RefSeq) ribosomal protein S6 kinase beta-1 isoform X1 [K04688; EC 2.7.11.1]
* STAT3 (129017274): signal transducer and activator of transcription 3 [K04692]
* PIM1 (129038911): (RefSeq) serine/threonine-protein kinase pim-1 [K04702; EC 2.7.11.1]
* CBL (129007494): (RefSeq) E3 ubiquitin-protein ligase CBL isoform X1 [K04707; EC 2.3.2.27]
* XIAP (129024746): (RefSeq) E3 ubiquitin-protein ligase XIAP isoform X1 [K04725; EC 2.3.2.27]
* BID (129023041): BH3 interacting domain death agonist [K04726]
* NFKBIA (129013001): NF-kappa-B inhibitor alpha [K04734]
* RELA (129008417): transcription factor p65 [K04735]
* IL3 (129037390): (RefSeq) interleukin-3 [K04736]
* 129025656: interleukin 3 receptor alpha [K04737]
* CSF2RB (129023292): cytokine receptor common subunit beta [K04738]
* IL6R (129018707): interleukin 6 receptor [K05055]
* IL6ST (129036604): interleukin 6 signal transducer [K05060]
* CSF3R (129014991): granulocyte colony-stimulating factor receptor [K05061]
* IL12RB1 (129019819): interleukin 12 receptor beta-1 [K05063]
* IL12RB2 (129034053): interleukin 12 receptor beta-2 [K05064]
* IL23R (129034094): interleukin 23 receptor [K05065]
* 129025638: granulocyte-macrophage colony-stimulating factor receptor alpha [K05066]
* 129025982: granulocyte-macrophage colony-stimulating factor receptor alpha [K05066]
* IL5RA (129032605): interleukin 5 receptor alpha [K05067]
* IL2RA (129006604): interleukin 2 receptor alpha [K05068]
* IL2RB (129023029): interleukin 2 receptor beta [K05069]
* IL2RG (129023894): interleukin 2 receptor gamma [K05070]
* IL4R (129015082): interleukin 4 receptor [K05071]
* IL7R (129036096): interleukin 7 receptor [K05072]
* IL15RA (129044958): interleukin 15 receptor alpha [K05074]
* IL13RA1 (129024721): interleukin 13 receptor alpha-1 [K05076]
* EPOR (129020110): erythropoietin receptor [K05079]
* ERBB2 (129017124): (RefSeq) receptor tyrosine-protein kinase ErbB-2 isoform X1 [K05083; EC 2.7.10.1]
* IGF1R (129013948): (RefSeq) insulin-like growth factor 1 receptor isoform X1 [K05087; EC 2.7.10.1]
* PDGFRB (129036804): (RefSeq) platelet-derived growth factor receptor beta isoform X1 [K05089; EC 2.7.10.1]
* CSF1R (129036499): (RefSeq) macrophage colony-stimulating factor 1 receptor [K05090; EC 2.7.10.1]
* KIT (129035431): (RefSeq) mast/stem cell growth factor receptor Kit isoform X1 [K05091; EC 2.7.10.1]
* FLT3 (129011489): (RefSeq) receptor-type tyrosine-protein kinase FLT3 isoform X1 [K05092; EC 2.7.10.1]
* FGFR2 (129006371): (RefSeq) fibroblast growth factor receptor 2 isoform X3 [K05093; EC 2.7.10.1]
* FGFR3 (129035231): (RefSeq) fibroblast growth factor receptor 3 isoform X1 [K05094; EC 2.7.10.1]
* FGFR4 (129037451): (RefSeq) fibroblast growth factor receptor 4 [K05095; EC 2.7.10.1]
* FLT4 (129036063): (RefSeq) vascular endothelial growth factor receptor 3 isoform X1 [K05097; EC 2.7.10.1]
* MET (129040721): (RefSeq) hepatocyte growth factor receptor isoform X1 [K05099; EC 2.7.10.1]
* ALK (129030859): (RefSeq) ALK tyrosine kinase receptor [K05119; EC 2.7.10.1]
* RET (129045306): (RefSeq) proto-oncogene tyrosine-protein kinase receptor Ret [K05126; EC 2.7.10.1]
* IFNAR1 (129022266): interferon receptor 1 [K05130]
* IFNAR2 (129022264): interferon receptor 2 [K05131]
* IFNGR1 (129038552): interferon gamma receptor 1 [K05132]
* IFNGR2 (129022516): interferon gamma receptor 2 [K05133]
* IL6 (129040398): (RefSeq) interleukin-6 isoform X1 [K05405]
* IL12A (129033150): (RefSeq) interleukin-12 subunit alpha [K05406]
* 129043459: interferon alpha-10-like [K05414]
* 129044025: interferon alpha-10 [K05414]
* 129044032: interferon alpha-14 [K05414]
* 129044045: interferon alpha-5 [K05414]
* IFNA2 (129044048): (RefSeq) interferon alpha-2 [K05414]
* IFNA6 (129044057): (RefSeq) interferon alpha-6 [K05414]
* 129044058: interferon alpha-1/13 [K05414]
* IFNA8 (129044062): (RefSeq) interferon alpha-8 [K05414]
* 129044063: interferon alpha-16 [K05414]
* 129044064: interferon alpha-10-like [K05414]
* 129044068: interferon alpha-4-like [K05414]
* IFNA21 (129044069): (RefSeq) interferon alpha-21 [K05414]
* 129044073: interferon alpha-4-like [K05414]
* 129044074: interferon alpha-4-like [K05414]
* 129044156: interferon alpha-1/13-like [K05414]
* IL12B (129036747): (RefSeq) interleukin-12 subunit beta [K05425]
* IL23A (129010796): (RefSeq) interleukin-23 subunit alpha [K05426]
* IL5 (129036370): (RefSeq) interleukin-5 [K05428]
* IL2 (129034997): (RefSeq) interleukin-2 [K05429]
* IL4 (129036373): (RefSeq) interleukin-4 isoform X1 [K05430]
* IL7 (129042195): (RefSeq) interleukin-7 isoform X1 [K05431]
* IL15 (129035510): (RefSeq) interleukin-15 isoform X1 [K05433]
* IL13 (129036372): (RefSeq) interleukin-13 isoform X1 [K05435]
* EPO (129041123): (RefSeq) erythropoietin [K05437]
* VEGFA (129038445): (RefSeq) vascular endothelial growth factor A, long form isoform X1 [K05448]
* VEGFD (129025004): (RefSeq) vascular endothelial growth factor D isoform X1 [K05449]
* VEGFC (129035612): (RefSeq) vascular endothelial growth factor C [K05449]
* FLT3LG (129020890): (RefSeq) fms-related tyrosine kinase 3 ligand isoform X7 [K05454]
* IGF1 (129010938): (RefSeq) insulin-like growth factor I isoform X1 [K05459]
* HGF (129041077): (RefSeq) hepatocyte growth factor isoform X1 [K05460]
* KITLG (129010439): (RefSeq) kit ligand isoform X1 [K05461]
* LAMC1 (129016255): laminin, gamma 1 [K05635]
* LAMB1 (129040175): laminin, beta 1 [K05636]
* LAMA1 (129018973): laminin, alpha 1/2 [K05637]
* LAMA2 (129037964): laminin, alpha 1/2 [K05637]
* NFE2L2 (129031529): nuclear factor erythroid 2-related factor 2 [K05638]
* CDH1 (129015676): cadherin 1, type 1, E-cadherin [K05689]
* CTNNA3 (129006041): catenin alpha [K05691]
* CTNNA2 (129030049): catenin alpha [K05691]
* CTNNA1 (129037045): catenin alpha [K05691]
* FN1 (129031315): fibronectin 1 [K05717]
* ITGB1 (129006069): integrin beta 1 [K05719]
* PTK2 (129043107): (RefSeq) focal adhesion kinase 1 isoform X1 [K05725; EC 2.7.10.2]
* PLCB3 (129008805): (RefSeq) 1-phosphatidylinositol 4,5-bisphosphate phosphodiesterase beta-3 [K05858; EC 3.1.4.11]
* PLCB2 (129014406): (RefSeq) 1-phosphatidylinositol 4,5-bisphosphate phosphodiesterase beta-2 isoform X1 [K05858; EC 3.1.4.11]
* PLCB4 (129021599): (RefSeq) 1-phosphatidylinositol 4,5-bisphosphate phosphodiesterase beta-4 isoform X5 [K05858; EC 3.1.4.11]
* PLCB1 (129022097): (RefSeq) 1-phosphatidylinositol 4,5-bisphosphate phosphodiesterase beta-1 isoform X2 [K05858; EC 3.1.4.11]
* PLCG2 (129015232): (RefSeq) 1-phosphatidylinositol 4,5-bisphosphate phosphodiesterase gamma-2 isoform X1 [K05859; EC 3.1.4.11]
* DLL4 (129013704): delta [K06051]
* DLL3 (129019664): delta [K06051]
* DLL1 (129037925): delta [K06051]
* JAG1 (129021801): jagged-1 [K06052]
* HES1 (129033892): transcription factor HES-1 [K06054]
* HES5 (129010049): hairy and enhancer of split 5 [K06055]
* HDAC1 (129020387): (RefSeq) histone deacetylase 1 isoform X1 [K06067; EC 3.5.1.98]
* HDAC2 (129038338): (RefSeq) histone deacetylase 2 [K06067; EC 3.5.1.98]
* PTCH1 (129043980): patched 1 [K06225]
* SMO (129041722): smoothened [K06226]
* SUFU (129006753): suppressor of fused [K06229]
* GLI3 (129041069): zinc finger protein GLI3 [K06230]
* HHIP (129035809): hedgehog interacting protein [K06231]
* COL4A2 (129011955): collagen type IV alpha [K06237]
* COL4A1 (129011956): collagen type IV alpha [K06237]
* COL4A5 (129024664): collagen type IV alpha [K06237]
* COL4A6 (129025087): collagen type IV alpha [K06237]
* COL4A4 (129032156): collagen type IV alpha [K06237]
* COL4A3 (129032158): collagen type IV alpha [K06237]
* LAMA3 (129018939): laminin, alpha 3/5 [K06240]
* LAMA5 (129021938): laminin, alpha 3/5 [K06240]
* LAMA4 (129039577): laminin, alpha 4 [K06241]
* LAMB2 (129033322): laminin, beta 2 [K06243]
* LAMB3 (129029964): laminin, beta 3 [K06244]
* LAMB4 (129040176): laminin, beta 4 [K06245]
* LAMC2 (129009870): laminin, gamma 2 [K06246]
* LAMC3 (129044004): laminin, gamma 3 [K06247]
* ITGA2B (129016733): (RefSeq) integrin alpha-IIb [K06476]
* ITGA2 (129037220): integrin alpha 2 [K06481]
* ITGA3 (129017657): integrin alpha 3 [K06482]
* ITGA6 (129031139): integrin alpha 6 [K06485]
* ITGAV (129031423): integrin alpha V [K06487]
* RB1 (129011272): (RefSeq) retinoblastoma-associated protein isoform X1 [K06618]
* ABL1 (129043627): (RefSeq) tyrosine-protein kinase ABL1 isoform X1 [K06619; EC 2.7.10.2]
* E2F3 (129038721): transcription factor E2F3 [K06620]
* CDKN2A (129043706): cyclin-dependent kinase inhibitor 2A [K06621]
* CDKN1B (129010319): cyclin-dependent kinase inhibitor 1B [K06624]
* CDKN1A (129038566): cyclin-dependent kinase inhibitor 1A [K06625]
* CCNE1 (129020992): (RefSeq) G1/S-specific cyclin-E1 isoform X1 [K06626]
* CCNE2 (129042533): (RefSeq) G1/S-specific cyclin-E2 isoform X1 [K06626]
* CCNA1 (129011458): (RefSeq) cyclin-A1 isoform X1 [K06627]
* CCNA2 (129034946): (RefSeq) cyclin-A2 isoform X2 [K06627]
* MDM2 (129009950): (RefSeq) E3 ubiquitin-protein ligase Mdm2 isoform X1 [K06643; EC 2.3.2.27]
* DCC (129019078): deleted in colorectal carcinoma [K06765]
* FOXO1 (129011247): forkhead box protein O1 [K07201]
* 129036284: forkhead box protein O1 [K07201]
* MTOR (129008000): (RefSeq) serine/threonine-protein kinase mTOR [K07203; EC 2.7.11.1]
* IKBKB (129043119): (RefSeq) inhibitor of nuclear factor kappa-B kinase subunit beta isoform X2 [K07209; EC 2.7.11.10]
* IKBKG (129023798): inhibitor of nuclear factor kappa-B kinase subunit gamma [K07210]
* SLC2A1 (129040519): (RefSeq) solute carrier family 2, facilitated glucose transporter member 1 [K07299]
* ARHGEF12 (129007270): Rho guanine nucleotide exchange factor 12 [K07532]
* KRAS (129009714): GTPase KRas [K07827]
* NRAS (129019833): GTPase NRas [K07828]
* RALA (129040786): Ras-related protein Ral-A [K07834]
* RALB (129031693): Ras-related protein Ral-B [K07835]
* RAC2 (129023033): Ras-related C3 botulinum toxin substrate 2 [K07860]
* RAC3 (129017182): Ras-related C3 botulinum toxin substrate 3 [K07861]
* RASSF5 (129032611): Ras association domain-containing protein 5 [K08015]
* ADCY1 (129040360): (RefSeq) adenylate cyclase type 1 [K08041; EC 4.6.1.1]
* ADCY2 (129036477): (RefSeq) adenylate cyclase type 2 isoform X1 [K08042; EC 4.6.1.1]
* ADCY3 (129030192): (RefSeq) adenylate cyclase type 3 isoform X1 [K08043; EC 4.6.1.1]
* ADCY4 (129012612): (RefSeq) adenylate cyclase type 4 isoform X1 [K08044; EC 4.6.1.1]
* ADCY5 (129032789): (RefSeq) adenylate cyclase type 5 isoform X1 [K08045; EC 4.6.1.1]
* ADCY6 (129009382): (RefSeq) adenylate cyclase type 6 isoform X2 [K08046; EC 4.6.1.1]
* ADCY7 (129015265): (RefSeq) adenylate cyclase type 7 [K08047; EC 4.6.1.1]
* ADCY8 (129043074): (RefSeq) adenylate cyclase type 8 isoform X1 [K08048; EC 4.6.1.1]
* ADCY9 (129016354): (RefSeq) adenylate cyclase type 9 isoform X2 [K08049; EC 4.6.1.1]
* HIF1A (129013336): hypoxia-inducible factor 1 alpha [K08268]
* RUNX1 (129022570): runt-related transcription factor 1 [K08367]
* LPAR5 (129010340): lysophosphatidic acid receptor 5 [K08390]
* RXRA (129043751): retinoid X receptor alpha [K08524]
* RXRB (129038161): retinoid X receptor beta [K08525]
* RXRG (129038924): retinoid X receptor gamma [K08526]
* RARA (129017382): retinoic acid receptor alpha [K08527]
* RARB (129033907): retinoic acid receptor beta [K08528]
* PPARG (129032700): peroxisome proliferator-activated receptor gamma [K08530]
* ESR1 (129038137): estrogen receptor alpha [K08550]
* ESR2 (129013311): estrogen receptor beta [K08551]
* AR (129024972): androgen receptor [K08557]
* BIRC5 (129016896): (RefSeq) baculoviral IAP repeat-containing protein 5 isoform X1 [K08731]
* RGL4 (129022987): ral guanine nucleotide dissociation stimulator [K08732]
* RALGDS (129043972): ral guanine nucleotide dissociation stimulator [K08732]
* APPL1 (129032463): DCC-interacting protein 13 alpha [K08733]
* MLH1 (129033112): DNA mismatch repair protein Mlh1 isoform X2 [K08734]
* MSH2 (129030137): DNA mismatch repair protein Msh2 isoform X1 [K08735]
* MSH3 (129037552): DNA mismatch repair protein Msh3 isoform X1 [K08736]
* MSH6 (129024803): DNA mismatch repair protein Msh6 isoform X1 [K08737]
* 129007456: cytochrome c [K08738]
* 129011544: cytochrome c [K08738]
* 129011861: cytochrome c [K08738]
* 129011906: cytochrome c [K08738]
* 129015902: cytochrome c [K08738]
* 129024929: cytochrome c [K08738]
* 129029732: cytochrome c [K08738]
* 129031577: cytochrome c [K08738]
* CYCS (129040981): cytochrome c [K08738]
* 129041719: cytochrome c [K08738]
* 129042709: cytochrome c [K08738]
* 129042841: cytochrome c [K08738]
* 129042854: cytochrome c [K08738]
* RALBP1 (129018910): RalA-binding protein 1 [K08773]
* TGFA (129030679): (RefSeq) protransforming growth factor alpha isoform X1 [K08774]
* BRCA2 (129011651): breast cancer type 2 susceptibility protein isoform X1 [K08775]
* DAPK2 (129013643): (RefSeq) death-associated protein kinase 2 isoform X2 [K08803; EC 2.7.11.1]
* DAPK3 (129020974): (RefSeq) death-associated protein kinase 3 [K08803; EC 2.7.11.1]
* DAPK1 (129044601): (RefSeq) death-associated protein kinase 1 isoform X1 [K08803; EC 2.7.11.1]
* PIM2 (129024431): (RefSeq) serine/threonine-protein kinase pim-2 [K08806; EC 2.7.11.1]
* ARAF (129024440): (RefSeq) serine/threonine-protein kinase A-Raf isoform X2 [K08845; EC 2.7.11.1]
* BCR (129022786): (RefSeq) breakpoint cluster region protein isoform X1 [K08878; EC 2.7.11.1]
* CEBPA (129020415): CCAAT/enhancer binding protein (C/EBP), alpha [K09055]
* HEY2 (129038903): hairy and enhancer of split related with YRPW motif [K09091]
* HEYL (129039792): hairy and enhancer of split related with YRPW motif [K09091]
* HEY1 (129043004): hairy and enhancer of split related with YRPW motif [K09091]
* EPAS1 (129025403): hypoxia-inducible factor 2 alpha [K09095]
* ARNT (129029730): aryl hydrocarbon receptor nuclear translocator [K09097]
* NCOA1 (129025443): (RefSeq) nuclear receptor coactivator 1 isoform X1 [K09101; EC 2.3.1.48]
* CCDC6 (129006575): coiled-coil domain-containing protein 6 [K09288]
* NCOA4 (129044874): nuclear receptor coactivator 4 [K09289]
* TPM3 (129018914): tropomyosin 3 [K09290]
* 129031409: tropomyosin 3 [K09290]
* TPR (129013989): nucleoprotein TPR [K09291]
* TFG (129032531): protein TFG [K09292]
* PAX8 (129030568): paired box protein 8 [K09293]
* NKX3-1 (129041945): homeobox protein Nkx-3.1 [K09348]
* E2F2 (129043819): transcription factor E2F2 [K09389]
* SPI1 (129008014): transcription factor PU.1 [K09438]
* MITF (129033664): microphthalmia-associated transcription factor [K09455]
* HSP90B1 (129010214): heat shock protein 90kDa beta [K09487]
* 129043152: heat shock protein 90kDa beta [K09487]
* EGLN1 (129011267): (RefSeq) egl nine homolog 1 isoform X1 [K09592; EC 1.14.11.29]
* EGLN3 (129012777): (RefSeq) prolyl hydroxylase EGLN3 [K09592; EC 1.14.11.29]
* EGLN2 (129019419): (RefSeq) prolyl hydroxylase EGLN2 [K09592; EC 1.14.11.29]
* AGT (129013060): angiotensinogen [K09821]
* TRAF4 (129017864): TNF receptor-associated factor 4 [K09848]
* TRAF5 (129033607): TNF receptor-associated factor 5 [K09849]
* RASSF1 (129033992): Ras association domain-containing protein 1 [K09850]
* 129035087: interleukin-8-like [K10030]
* CXCL8 (129035726): (RefSeq) interleukin-8 [K10030]
* CXCL12 (129006249): (RefSeq) stromal cell-derived factor 1 isoform X1 [K10031]
* RUNX1T1 (129042515): CBFA2/RNUX1 translocation partner 1 [K10053]
* PML (129013825): E3 SUMO-protein ligase PML [K10054; EC 2.3.2.-]
* ZBTB16 (129008954): zinc finger and BTB domain-containing protein 16 [K10055]
* JUP (129017240): junction plakoglobin [K10056]
* PMAIP1 (129019115): phorbol-12-myristate-13-acetate-induced protein 1 [K10131]
* BBC3 (129020809): Bcl-2-binding component 3 [K10132]
* DDB2 (129008019): (RefSeq) DNA damage-binding protein 2 isoform X1 [K10140]
* CCND2 (129010881): G1/S-specific cyclin-D2 [K10151]
* CCND3 (129039518): G1/S-specific cyclin-D3 [K10152]
* KEAP1 (129020077): kelch-like protein 19 [K10456]
* ZBTB17 (129006773): zinc finger and BTB domain-containing protein 17 [K10500]
* PTCH2 (129037969): patched 2 [K11101]
* TERT (129037404): (RefSeq) telomerase reverse transcriptase isoform X1 [K11126; EC 2.7.7.49]
* JAK1 (129034648): (RefSeq) tyrosine-protein kinase JAK1 isoform X1 [K11217; EC 2.7.10.2]
* JAK3 (129020970): (RefSeq) tyrosine-protein kinase JAK3 [K11218; EC 2.7.10.2]
* STAT1 (129031864): signal transducer and activator of transcription 1 [K11220]
* STAT2 (129010795): signal transducer and activator of transcription 2 [K11221]
* STAT4 (129031866): signal transducer and activator of transcription 4 [K11222]
* 129017271: signal transducer and activator of transcription 5A [K11223]
* STAT5B (129017272): signal transducer and activator of transcription 5B [K11224]
* STAT6 (129009744): signal transducer and activator of transcription 6 [K11225]
* NCOA3 (129021337): (RefSeq) nuclear receptor coactivator 3 isoform X1 [K11256; EC 2.3.1.48]
* PTGS2 (129013985): (RefSeq) prostaglandin G/H synthase 2 [K11987; EC 1.14.99.1]
* SHH (129040701): (RefSeq) sonic hedgehog protein [K11988]
* ARHGEF1 (129019858): Rho guanine nucleotide exchange factor 1 [K12330]
* ARHGEF11 (129034403): Rho guanine nucleotide exchange factor 11 [K12331]
* RASGRP2 (129008790): RAS guanyl-releasing protein 2 [K12361]
* RASGRP3 (129030190): RAS guanyl-releasing protein 3 [K12362]
* RASGRP4 (129019619): RAS guanyl-releasing protein 4 [K12363]
* NOS2 (129018293): (RefSeq) nitric oxide synthase, inducible isoform X1 [K13241; EC 1.14.13.39]
* TGFB1 (129021011): (RefSeq) transforming growth factor beta-1 proprotein isoform X2 [K13375]
* TGFB2 (129007599): (RefSeq) transforming growth factor beta-2 proprotein isoform X2 [K13376]
* TGFB3 (129012456): (RefSeq) transforming growth factor beta-3 proprotein isoform X1 [K13377]
* IGF2 (129007932): (RefSeq) insulin-like growth factor II isoform X2 [K13769]
* 129011548: bcl-2 homologous antagonist/killer-like [K14021]
* BAK1 (129037905): (RefSeq) bcl-2 homologous antagonist/killer isoform X1 [K14021]
* ARNT2 (129013976): aryl hydrocarbon receptor nuclear translocator 2 [K15589]
* BIRC3 (129007347): (RefSeq) baculoviral IAP repeat-containing protein 3 isoform X1 [K16060]
* BIRC2 (129007619): (RefSeq) baculoviral IAP repeat-containing protein 2 [K16060]
* BIRC7 (129021882): (RefSeq) baculoviral IAP repeat-containing protein 7 isoform X1 [K16061]
* BCL2L11 (129030386): Bcl-2-like protein 11 [K16341]
* EDN1 (129038021): endothelin-1 [K16366]
* GLI1 (129010944): zinc finger protein GLI1 [K16797]
* GLI2 (129031979): zinc finger protein GLI2 [K16798]
* VEGFB (129008818): (RefSeq) vascular endothelial growth factor B isoform X1 [K16858]
* PGF (129012603): (RefSeq) placenta growth factor isoform X1 [K16859]
* PDGFB (129023588): (RefSeq) platelet-derived growth factor subunit B isoform X1 [K17386]
* ROCK2 (129029200): (RefSeq) rho-associated protein kinase 2 [K17388; EC 2.7.11.39]
* E2F1 (129021690): transcription factor E2F1 [K17454]
* FGF1 (129036937): (RefSeq) fibroblast growth factor 1 isoform X1 [K18496]
* FGF2 (129035002): (RefSeq) fibroblast growth factor 2 [K18497]
* KIF7 (129013733): kinesin family member 7 [K18806]
* PLEKHG5 (129008960): pleckstrin homology domain-containing family G member 5 [K19464]
* PRKCB (129015694): (RefSeq) protein kinase C beta type isoform X1 [K19662; EC 2.7.11.13]
* PRKCG (129019849): (RefSeq) protein kinase C gamma type [K19663; EC 2.7.11.13]
* NOTCH2 (129015823): Notch 2 [K20994]
* NOTCH3 (129020654): Notch 3 [K20995]
* NOTCH4 (129039446): Notch 4 [K20996]
* BMP2 (129021963): (RefSeq) bone morphogenetic protein 2 [K21283]
* JAG2 (129012713): jagged-2 [K21635]
* TXNRD1 (129010623): (RefSeq) thioredoxin reductase 1, cytoplasmic [K22182; EC 1.8.1.9]
* TXNRD2 (129022897): (RefSeq) thioredoxin reductase 2, mitochondrial isoform X1 [K22182; EC 1.8.1.9]
* TXNRD3 (129032839): (RefSeq) thioredoxin reductase 3 isoform X4 [K22182; EC 1.8.1.9]
* FGF23 (129010205): (RefSeq) fibroblast growth factor 23 [K22428]
* FGF21 (129019792): (RefSeq) fibroblast growth factor 21 [K22429]
* FGF19 (129008461): (RefSeq) fibroblast growth factor 19 [K22603]
* SMAD3 (129014116): mothers against decapentaplegic homolog 3 [K23605]
* GSTP1 (129008235): (RefSeq) glutathione S-transferase P [K23790; EC 2.5.1.18]

The pathway described above: Pathways in cancer - Pongo pygmaeus (Bornean orangutan)
KEGG pathway ppyg05200
